A KEGG organism pathway
Organism: Parasphaerochaeta coccoides (Prokaryotes > Bacteria > Spirochaetota > Parasphaerochaeta)
The steps and any description are KEGG's general ones. This genome's genes are matched to them by orthology.

Reactions
L-Aspartate => 4-Phospho-L-aspartate. ATP + L-Aspartate <=> ADP + 4-Phospho-L-aspartate (R00480, EC 2.7.2.4). Catalysed by aspartate kinase: Spico_0268; bifunctional aspartokinase / homoserine dehydrogenase 1: Spico_0429.
Pyruvate + L-Aspartate 4-semialdehyde => (2S,4S)-4-Hydroxy-2,3,4,5-tetrahydrodipicolinate. L-Aspartate 4-semialdehyde + Pyruvate <=> (2S,4S)-4-Hydroxy-2,3,4,5-tetrahydrodipicolinate + H2O (R10147, EC 4.3.3.7). Catalysed by 4-hydroxy-tetrahydrodipicolinate synthase: Spico_0779.
(2S,4S)-4-Hydroxy-2,3,4,5-tetrahydrodipicolinate => 2,3,4,5-Tetrahydrodipicolinate. 2,3,4,5-Tetrahydrodipicolinate + NAD+ + H2O <=> (2S,4S)-4-Hydroxy-2,3,4,5-tetrahydrodipicolinate + NADH + H+ (R04198, EC 1.17.1.8). Catalysed by 4-hydroxy-tetrahydrodipicolinate reductase: Spico_0780.
(2S,4S)-4-Hydroxy-2,3,4,5-tetrahydrodipicolinate => 2,3,4,5-Tetrahydrodipicolinate. 2,3,4,5-Tetrahydrodipicolinate + NADP+ + H2O <=> (2S,4S)-4-Hydroxy-2,3,4,5-tetrahydrodipicolinate + NADPH + H+ (R04199, EC 1.17.1.8). Catalysed by 4-hydroxy-tetrahydrodipicolinate reductase: Spico_0780.

Other genes on the map
Spico_1319: aspartate-semialdehyde dehydrogenase [K00133; EC 1.2.1.11]

This pathway is Monobactam biosynthesis - Parasphaerochaeta coccoides.
KEGG pathway scc00261
Class: Metabolism > Biosynthesis of other secondary metabolites
